Glycolysis in Hydrogenovibrio crunogenus

Class: Carbohydrate degradation. Proteins placed by automatic annotation (unreviewed entries).

Sub-pathway: D-glyceraldehyde 3-phosphate and glycerone phosphate from D-glucose
Step 2 of 4: glucose-6-phosphate isomerase (EC 5.3.1.9). Genes: pgi (GHNINEIG_00645, A0A4P7NXX6)
  alpha-D-glucose 6-phosphate = beta-D-fructose 6-phosphate [RHEA:11816]
Step 3 of 4: diphosphate--fructose-6-phosphate 1-phosphotransferase (EC 2.7.1.90). Genes: pfp (GHNINEIG_01676, A0A4P7P0W1)
  beta-D-fructose 6-phosphate + diphosphate = beta-D-fructose 1,6-bisphosphate + phosphate + H(+) [RHEA:13613]
Step 4 of 4: fructose-bisphosphate aldolase (EC 4.1.2.13). Genes: fbaA (GHNINEIG_00257, A0A4P7NWY1)
  beta-D-fructose 1,6-bisphosphate = D-glyceraldehyde 3-phosphate + dihydroxyacetone phosphate [RHEA:14729]

Sub-pathway: D-glyceraldehyde 3-phosphate from glycerone phosphate
Step 1 of 1: triose-phosphate isomerase (EC 5.3.1.1). Genes: tpiA (GHNINEIG_00878, A0A4P7NYH2)
  D-glyceraldehyde 3-phosphate = dihydroxyacetone phosphate [RHEA:18585]

Sub-pathway: pyruvate from D-glyceraldehyde 3-phosphate
Step 2 of 5: phosphoglycerate kinase (EC 2.7.2.3). Genes: pgk (GHNINEIG_00255, A0A4P7NWY6)
  (2R)-3-phosphoglycerate + ATP = (2R)-3-phospho-glyceroyl phosphate + ADP [RHEA:14801]
Step 3 of 5: phosphoglycerate mutase (2,3-diphosphoglycerate-dependent) (EC 5.4.2.11); phosphoglycerate mutase (2,3-diphosphoglycerate-independent) (EC 5.4.2.12). Genes: gpmI (GHNINEIG_02072, A0A4P7P1K7)
  (2R)-2-phosphoglycerate = (2R)-3-phosphoglycerate [RHEA:15901]
Step 4 of 5: phosphopyruvate hydratase (EC 4.2.1.11). Genes: eno (GHNINEIG_01340, A0A4P7NZY1)
  (2R)-2-phosphoglycerate = phosphoenolpyruvate + H2O [RHEA:10164]
Step 5 of 5: pyruvate kinase (EC 2.7.1.40). Genes: pykA (GHNINEIG_00256, A0A4P7NZ68)
  pyruvate + ATP = phosphoenolpyruvate + ADP + H(+) [RHEA:18157]
